One subsystem of AGORA2 Lachnospiraceae nov ERR2230144, a genome-scale metabolic model of Lachnospiraceae nov ERR2230144, version 2.01: 24 reactions and 19 genes.
Reactions are grouped by the subsystem they have in other AGORA2 strains.

- 2 ATP + L-glutamine + H2O + Bicarbonate => 2 ADP + Carbamoyl phosphate + L-glutamate + 2 H+ + phosphate in the cytoplasm. Carbamoyl-Phosphate Synthase (Glutamine-Hydrolysing) (EC 6.3.5.5), encoded by ERR2230144.contigs.RAST.CDS.3307 and ERR2230144.contigs.RAST.CDS.3308. Rhea 18636; KEGG R00575; MetaNetX MNXR96485.
- L-aspartate + Carbamoyl phosphate => N-Carbamoyl-L-aspartate + H+ + phosphate in the cytoplasm. aspartate carbamoyltransferase (EC 2.1.3.2), encoded by ERR2230144.contigs.RAST.CDS.1505 or ERR2230144.contigs.RAST.CDS.1504. Rhea 20016; KEGG R01397; MetaNetX MNXR96080.
- (S)-dihydroorotate + H2O <=> N-Carbamoyl-L-aspartate + H+ in the cytoplasm. Dihydroorotase (EC 3.5.2.3), encoded by ERR2230144.contigs.RAST.CDS.2589. Rhea 24299; KEGG R01993; MetaNetX MNXR97428.
- ATP + L-glutamine + H2O + UTP => ADP + CTP + L-glutamate + 2 H+ + phosphate in the cytoplasm. CTP Synthase (Glutamine) (EC 6.3.4.2), encoded by ERR2230144.contigs.RAST.CDS.1004. Rhea 26429; KEGG R00573; MetaNetX MNXR96945.
- (S)-dihydroorotate + Ubiquinone-8 => Orotate + Ubiquinol-8 in the cytoplasm. dihydoorotic acid dehydrogenase (quinone8) (EC 1.3.5.2), encoded by ERR2230144.contigs.RAST.CDS.464 and ERR2230144.contigs.RAST.CDS.465. MetaNetX MNXR68704.
- Orotate + 5-Phospho-alpha-D-ribose 1-diphosphate => Orotidine 5-phosphate + Diphosphate in the cytoplasm. Orotidine-5-phosphate pyrophosphate phosphoribosyltransferase (EC 2.4.2.10), encoded by ERR2230144.contigs.RAST.CDS.466. MetaNetX MNXR69599.
- H+ + Orotidine 5-phosphate => CO2 + UMP in the cytoplasm. Orotidine-5-Phosphate Decarboxylase (EC 4.1.1.23), encoded by ERR2230144.contigs.RAST.CDS.463. Rhea 11599; KEGG R00965; MetaNetX MNXR102190.
- (S)-dihydroorotate + Menaquinone 8 => Menaquinol 8 + Orotate in the cytoplasm. dihydroorotic acid (menaquinone-8) (EC 1.3.5.2), encoded by ERR2230144.contigs.RAST.CDS.465 and ERR2230144.contigs.RAST.CDS.464. MetaNetX MNXR26702.
- GTP + Thymidine => dTMP + GDP + H+ in the cytoplasm. thymidine kinase GTPThymidine (EC 2.7.1.21), no gene assigned.
- ATP + Uridine => ADP + H+ + UMP in the cytoplasm. Uridine Kinase (ATP:Uridine) (EC 2.7.1.213, 2.7.1.48), encoded by ERR2230144.contigs.RAST.CDS.3654 or ERR2230144.contigs.RAST.CDS.3320. KEGG R00964; MetaNetX MNXR105162.
- Cytidine + dCTP => CMP + dCDP + H+ in the cytoplasm. cytidine kinase (dCTP:Cytidine) (EC 2.7.1.48), encoded by ERR2230144.contigs.RAST.CDS.3654. MetaNetX MNXR73903.
- Cytidine + dUTP => CMP + dUDP + H+ in the cytoplasm. cytidine kinase (dUTP:Cytidine) (EC 2.7.1.48), encoded by ERR2230144.contigs.RAST.CDS.3654. MetaNetX MNXR73904.
- Cytidine + dATP => CMP + dADP + H+ in the cytoplasm. cytidine kinase (dATP:Cytidine) (EC 2.7.1.48), encoded by ERR2230144.contigs.RAST.CDS.3654. MetaNetX MNXR59265.
- Cytidine + dGTP => CMP + dGDP + H+ in the cytoplasm. cytidine kinase (dGTP:Cytidine) (EC 2.7.1.48), encoded by ERR2230144.contigs.RAST.CDS.3654. MetaNetX MNXR73843.
- Cytidine + dTTP => CMP + dTDP + H+ in the cytoplasm. cytidine kinase (dTTP:Cytidine) (EC 2.7.1.48), encoded by ERR2230144.contigs.RAST.CDS.3654. MetaNetX MNXR73844.
- GTP + Uridine => GDP + H+ + UMP in the cytoplasm. uridine kinase (GTP:Uridine) (EC 2.7.1.48), encoded by ERR2230144.contigs.RAST.CDS.3654 or ERR2230144.contigs.RAST.CDS.3320. KEGG R00968; MetaNetX MNXR105163.
- ITP(3-) + Uridine => H+ + IDP(3-) + UMP in the cytoplasm. uridine kinase (ITP:Uridine) (EC 2.7.1.48), encoded by ERR2230144.contigs.RAST.CDS.3654 or ERR2230144.contigs.RAST.CDS.3320. KEGG R00970; MetaNetX MNXR105164.
- Uridine + UTP => H+ + UDP + UMP in the cytoplasm. uridine kinase (UTP:Uridine) (EC 2.7.1.48), encoded by ERR2230144.contigs.RAST.CDS.3654. MetaNetX MNXR73712.
- dCTP + Uridine => dCDP + H+ + UMP in the cytoplasm. uridine kinase (dCTP:Uridine) (EC 2.7.1.48), encoded by ERR2230144.contigs.RAST.CDS.3654. MetaNetX MNXR73895.
- dUTP + Uridine => dUDP + H+ + UMP in the cytoplasm. uridine kinase (dUTP:Uridine) (EC 2.7.1.48), encoded by ERR2230144.contigs.RAST.CDS.3654. MetaNetX MNXR73896.
- dATP + Uridine => dADP + H+ + UMP in the cytoplasm. uridine kinase (dATP:Uridine) (EC 2.7.1.48), encoded by ERR2230144.contigs.RAST.CDS.3654. MetaNetX MNXR59266.
- dGTP + Uridine => dGDP + H+ + UMP in the cytoplasm. uridine kinase (dGTP:Uridine) (EC 2.7.1.48), encoded by ERR2230144.contigs.RAST.CDS.3654. MetaNetX MNXR73814.
- dTTP + Uridine => dTDP + H+ + UMP in the cytoplasm. uridine kinase (dTTP:Uridine) (EC 2.7.1.48), encoded by ERR2230144.contigs.RAST.CDS.3654. MetaNetX MNXR73845.
- alpha-D-Ribose 5-phosphate + uracil <=> H2O + Pseudouridine 5-phosphate in the cytoplasm. yUMP synthetase (EC 4.2.1.70), encoded by (ERR2230144.contigs.RAST.CDS.1975 and (ERR2230144.contigs.RAST.CDS.1912 or ERR2230144.contigs.RAST.CDS.1086)) or (unknown gene and ERR2230144.contigs.RAST.CDS.2624 and (ERR2230144.contigs.RAST.CDS.2916 or ERR2230144.contigs.RAST.CDS.1030) and ERR2230144.contigs.RAST.CDS.2619 and unknown genes. MetaNetX MNXR70083.

Subsystem: Pyrimidine synthesis